One subsystem of KBase model GCF_000403645.1, a genome-scale metabolic model of Salinarchaeum sp. Harcht-Bsk1: 5 reactions and 15 genes.
The model file names no subsystems; reactions are grouped by the subsystem or pathway that their identifiers have in BiGG, VMH, KEGG or MetaCyc, so a group may be only a fragment of its pathway.

reaction | equation | compartment | EC | gene rule | PMID
(S)-3-Hydroxybutanoyl-CoA:NAD+ oxidoreductase | NAD + (S)-3-Hydroxybutyryl-CoA <-> NADH + H+ + Acetoacetyl-CoA | cytosol | 1.1.1.211, 1.1.1.35 | L593_RS13030 and L593_RS12270 and L593_RS01035 and L593_RS14960 | -
Acetyl-CoA:acetyl-CoA C-acetyltransferase | 2 Acetyl-CoA <-> CoA + Acetoacetyl-CoA | cytosol | 2.3.1.9 | (L593_RS09240 and L593_RS01100 and L593_RS06730 and L593_RS11600) or (L593_RS02450 and L593_RS06730) | -
acyl-CoA dehydrogenase (octanoyl-CoA) | NADH + H+ + (2E)-Octenoyl-CoA -> NAD + Octanoyl-CoA | cytosol | - | L593_RS01085 and L593_RS15110 and L593_RS01530 and L593_RS14965 | -
acyl-CoA dehydrogenase (tetradecanoyl-CoA) | NADH + H+ + (2E)-Tetradecenoyl-CoA -> NAD + Myristoyl-CoA | cytosol | - | L593_RS01530 and L593_RS14965 and L593_RS15110 and L593_RS01085 | -
(S)-3-Hydroxybutanoyl-CoA hydro-lyase | (S)-3-Hydroxybutyryl-CoA <-> H2O + Crotonyl-CoA | cytosol | 4.2.1.-, 4.2.1.17, 4.2.1.55 | L593_RS02395 and L593_RS05640 | -

Subsystem: Fatty Acid Degradation